Organism: Rattus norvegicus (translated from human by orthology)
Evidence: text mining, prediction, high-throughput screens or automatic expansion of pathway diagrams; not curated as such by hand

Text-mined or predicted regulation:
1. Phosphorylation at Ser90 by Cdk1 [KEA; PMID 17570479]

Target: Nck2
Identifier: D4A3M8